A KEGG organism pathway
Organism: Methanosphaerula palustris (Prokaryotes > Archaea > Methanobacteriota > Methanosphaerula)
The steps and any description are KEGG's general ones. This genome's genes are matched to them by orthology.

## Reaction sequence 1
(1) L-Aspartate => 4-Phospho-L-aspartate. ATP + L-Aspartate <=> ADP + 4-Phospho-L-aspartate (R00480, EC 2.7.2.4). Catalysed by aspartate kinase: Mpal_0401.
(2) 4-Phospho-L-aspartate => L-Aspartate 4-semialdehyde. L-Aspartate 4-semialdehyde + Orthophosphate + NADP+ <=> 4-Phospho-L-aspartate + NADPH + H+ (R02291, EC 1.2.1.11). Catalysed by aspartate-semialdehyde dehydrogenase: Mpal_1999.
(3) L-Aspartate 4-semialdehyde => (2S,4S)-4-Hydroxy-2,3,4,5-tetrahydrodipicolinate. L-Aspartate 4-semialdehyde + Pyruvate <=> (2S,4S)-4-Hydroxy-2,3,4,5-tetrahydrodipicolinate + H2O (R10147, EC 4.3.3.7). Catalysed by 4-hydroxy-tetrahydrodipicolinate synthase: Mpal_0476.
(4) (2S,4S)-4-Hydroxy-2,3,4,5-tetrahydrodipicolinate => 2,3,4,5-Tetrahydrodipicolinate. 2,3,4,5-Tetrahydrodipicolinate + NAD+ + H2O <=> (2S,4S)-4-Hydroxy-2,3,4,5-tetrahydrodipicolinate + NADH + H+ (R04198, EC 1.17.1.8). Catalysed by 4-hydroxy-tetrahydrodipicolinate reductase: Mpal_0473, Mpal_0475. Alternatively: 2,3,4,5-Tetrahydrodipicolinate + NADP+ + H2O <=> (2S,4S)-4-Hydroxy-2,3,4,5-tetrahydrodipicolinate + NADPH + H+ (R04199, EC 1.17.1.8). Catalysed by 4-hydroxy-tetrahydrodipicolinate reductase: Mpal_0473, Mpal_0475.
(5) 2,3,4,5-Tetrahydrodipicolinate <=> LL-2,6-Diaminoheptanedioate. LL-2,6-Diaminoheptanedioate + 2-Oxoglutarate <=> 2,3,4,5-Tetrahydrodipicolinate + L-Glutamate + H2O (R07613, EC 2.6.1.83). Catalysed by LL-diaminopimelate aminotransferase: Mpal_0037.
(6) LL-2,6-Diaminoheptanedioate <=> meso-2,6-Diaminoheptanedioate (R02735, EC 5.1.1.7). Catalysed by diaminopimelate epimerase: Mpal_0259.
(7) meso-2,6-Diaminoheptanedioate => L-Lysine. meso-2,6-Diaminoheptanedioate <=> L-Lysine + CO2 (R00451, EC 4.1.1.20). Catalysed by diaminopimelate decarboxylase: Mpal_0038.

## Reaction sequence 2 (genes listed for only part of it)
(1) L-Aspartate => 4-Phospho-L-aspartate. Reaction R00480 (Mpal_0401), as in step 1 of reaction sequence 1.
(2) 4-Phospho-L-aspartate => L-Aspartate 4-semialdehyde. Reaction R02291 (Mpal_1999), as in step 2 of reaction sequence 1.
(3) L-Aspartate 4-semialdehyde => (2S,4S)-4-Hydroxy-2,3,4,5-tetrahydrodipicolinate. Reaction R10147 (Mpal_0476), as in step 3 of reaction sequence 1.
(4) (2S,4S)-4-Hydroxy-2,3,4,5-tetrahydrodipicolinate => 2,3,4,5-Tetrahydrodipicolinate. Reaction R04198 (Mpal_0473, Mpal_0475), as in step 4 of reaction sequence 1. Alternatively: Reaction R04199 (Mpal_0473, Mpal_0475), as in step 4 of reaction sequence 1.
(5) 2,3,4,5-Tetrahydrodipicolinate => N-Succinyl-2-L-amino-6-oxoheptanedioate. Reaction R04365. No gene is listed for this step.
(6) N-Succinyl-2-L-amino-6-oxoheptanedioate <=> N-Succinyl-LL-2,6-diaminoheptanedioate. N-Succinyl-LL-2,6-diaminoheptanedioate + 2-Oxoglutarate <=> N-Succinyl-2-L-amino-6-oxoheptanedioate + L-Glutamate (R04475, EC 2.6.1.17). Catalysed by acetylornithine/N-succinyldiaminopimelate aminotransferase: Mpal_0068.
(7) N-Succinyl-LL-2,6-diaminoheptanedioate => LL-2,6-Diaminoheptanedioate. N-Succinyl-LL-2,6-diaminoheptanedioate + H2O <=> Succinate + LL-2,6-Diaminoheptanedioate (R02734, EC 3.5.1.18). Catalysed by succinyl-diaminopimelate desuccinylase: Mpal_0591.
(8) LL-2,6-Diaminoheptanedioate <=> meso-2,6-Diaminoheptanedioate. Reaction R02735 (Mpal_0259), as in step 6 of reaction sequence 1.
(9) meso-2,6-Diaminoheptanedioate => L-Lysine. Reaction R00451 (Mpal_0038), as in step 7 of reaction sequence 1.

## Further reactions
  2-Oxoglutarate + Acetyl-CoA => (R)-2-Hydroxybutane-1,2,4-tricarboxylate. Acetyl-CoA + H2O + 2-Oxoglutarate <=> (R)-2-Hydroxybutane-1,2,4-tricarboxylate + CoA (R00271, EC 2.3.3.14). Catalysed by methanogen homocitrate synthase: Mpal_2142.
  (R)-2-Hydroxybutane-1,2,4-tricarboxylate <=> (Z)-But-1-ene-1,2,4-tricarboxylate. (R)-2-Hydroxybutane-1,2,4-tricarboxylate <=> (Z)-But-1-ene-1,2,4-tricarboxylate + H2O (R03444, EC 4.2.1.114). Catalysed by methanogen homoaconitase large subunit: Mpal_2143; methanogen homoaconitase small subunit: Mpal_2144.
  (Z)-But-1-ene-1,2,4-tricarboxylate <=> Homoisocitrate. Homoisocitrate <=> (Z)-But-1-ene-1,2,4-tricarboxylate + H2O (R04371, EC 4.2.1.114). Catalysed by methanogen homoaconitase large subunit: Mpal_2143; methanogen homoaconitase small subunit: Mpal_2144.
  Homoisocitrate <=> 2-Oxoadipate. Homoisocitrate + NAD+ <=> 2-Oxoadipate + CO2 + NADH + H+ (R01934, EC 1.1.1.87). Catalysed by methanogen homoisocitrate dehydrogenase: Mpal_2146.
  2-Oxoadipate <=> L-2-Aminoadipate. L-2-Aminoadipate + 2-Oxoglutarate <=> 2-Oxoadipate + L-Glutamate (R01939, EC 2.6.1.39). Catalysed by 2-aminoadipate transaminase: Mpal_1681.
  L-Homoserine <=> L-Aspartate 4-semialdehyde. L-Homoserine + NAD+ <=> L-Aspartate 4-semialdehyde + NADH + H+ (R01773, EC 1.1.1.3). Catalysed by homoserine dehydrogenase: Mpal_1993.
  L-Homoserine <=> L-Aspartate 4-semialdehyde. L-Homoserine + NADP+ <=> L-Aspartate 4-semialdehyde + NADPH + H+ (R01775, EC 1.1.1.3). Catalysed by homoserine dehydrogenase: Mpal_1993.

The pathway described above: Lysine biosynthesis - Methanosphaerula palustris
KEGG pathway mpl00300
Class: Metabolism > Amino acid metabolism

## Modules complete in this genome
  Lysine biosynthesis, DAP aminotransferase pathway, aspartate => lysine (M00527)
  2-Oxocarboxylic acid chain extension, 2-oxoglutarate => 2-oxoadipate => 2-oxopimelate => 2-oxosuberate (M00608)
